Target: Fam219a
Organism: Mus musculus (translated from human by orthology)
Evidence: text mining, prediction, high-throughput screens or automatic expansion of pathway diagrams; not curated as such by hand
Identifier: A2ANP1

Text-mined or predicted regulation:
- Hif1a (Hypoxia-inducible factor 1-alpha) regulates transcription of Fam219a [HTRIdb, PAZAR, DoRothEA confidence D; PMID 19828020]
- Transcription factors without a cited paper, each regulates transcription of Fam219a: Ctcf, E2f1, Egr1, Esr1, Fos, Stat1 [PAZAR, DoRothEA confidence D]